Protoheme biosynthesis in Azoarcus olearius

Class: Porphyrin-containing compound metabolism. Proteins placed by automatic annotation (unreviewed entries).

Other members. Genes: hemY (azo0996, A1K458)
